Lus10008197.g targets
Linum usitatissimum, PlantRegMap

Targets with a motif in a conserved element (57):
Lus10000361.g, Lus10001114.g, Lus10001682.g, Lus10005273.g, Lus10006185.g, Lus10006563.g, Lus10008189.g, Lus10008229.g, Lus10009678.g, Lus10011277.g, Lus10011309.g, Lus10014254.g, Lus10014657.g, Lus10015154.g, Lus10015381.g, Lus10016634.g, Lus10017471.g, Lus10017978.g, Lus10018810.g, Lus10019051.g, Lus10020542.g, Lus10021823.g, Lus10021969.g, Lus10022418.g, Lus10022546.g,
Lus10022635.g, Lus10025475.g, Lus10025635.g, Lus10025715.g, Lus10025953.g, Lus10025954.g, Lus10026100.g, Lus10026392.g, Lus10026393.g, Lus10026765.g, Lus10028388.g, Lus10028811.g, Lus10029780.g, Lus10031360.g, Lus10031529.g, Lus10031614.g, Lus10031615.g, Lus10032006.g, Lus10033479.g, Lus10034106.g, Lus10035333.g, Lus10036038.g, Lus10036362.g, Lus10036926.g, Lus10037057.g,
Lus10039961.g, Lus10040508.g, Lus10041569.g, Lus10041841.g, Lus10041970.g, Lus10042560.g, Lus10043482.g
